MapMan bin: Protein biosynthesis > organelle machinery > plastidial ribosome > large ribosomal subunit proteome > component psRPL9
Species: Vaccinium macrocarpon
Database: MapMan bin assignment (PLAZA 5.0)
Identifier: 17.7.2.1.7
Parent bin: Protein biosynthesis > organelle machinery > plastidial ribosome > large ribosomal subunit proteome

Genes assigned to this bin (1):
- vmacro14388
